Organism: Cryomyces minteri. Proteins placed by automatic annotation (unreviewed entries).

Sub-pathway: (4-hydroxyphenyl)pyruvate from prephenate (NADP(+) route)
Step 1 of 1: prephenate dehydrogenase (NADP(+)) (EC 1.3.1.13). Genes: B0A49_04776 (A0A4U0WTT8), B0A49_01211 (A0A4U0XNV9)
  prephenate + NADP(+) = 3-(4-hydroxyphenyl)pyruvate + CO2 + NADPH [RHEA:21640]

Pathway: L-tyrosine biosynthesis (amino-acid biosynthesis) in Cryomyces minteri.
